Asparagine biosynthesis in Persicimonas caeni YN101

Genome GCF_007993775.1 (Myxococcota); 1 of 2 orthologous groups present.

- AsnB, Asparagine synthetase B (glutamine-hydrolyzing) (COG0367; EC 6.3.5.4): FRD00_RS13230 (WP_141198157.1, 644 aa), FRD00_RS13240 (WP_246099098.1, 605 aa), FRD00_RS18345 (WP_168210746.1, 567 aa)
  L-aspartate + L-glutamine + ATP + H2O = L-asparagine + L-glutamate + AMP + diphosphate + H(+)
Not found in this genome: AsnA (COG2502)
